A KEGG organism pathway
Organism: Janthinobacterium tructae (Prokaryotes > Bacteria > Betaproteobacteria > Janthinobacterium)
Genes are placed on KEGG's reference pathway by orthology. The organism may not use every step.

Reactions:
* UDP-N-acetyl-alpha-D-glucosamine => UDP-N-acetyl-3-(1-carboxyvinyl)-D-glucosamine. Phosphoenolpyruvate + UDP-N-acetyl-alpha-D-glucosamine <=> UDP-N-acetyl-3-(1-carboxyvinyl)-D-glucosamine + Orthophosphate (R00660, EC 2.5.1.7). Catalysed by UDP-N-acetylglucosamine 1-carboxyvinyltransferase: murA (FJQ89_17670).
* UDP-N-acetyl-3-(1-carboxyvinyl)-D-glucosamine => UDP-N-acetylmuramate. UDP-N-acetylmuramate + NAD+ <=> UDP-N-acetyl-3-(1-carboxyvinyl)-D-glucosamine + NADH + H+ (R03191, EC 1.3.1.98). Catalysed by UDP-N-acetylmuramate dehydrogenase: murB (FJQ89_25495).
* UDP-N-acetylmuramate => UDP-N-acetylmuramoyl-L-alanine. ATP + UDP-N-acetylmuramate + L-Alanine <=> ADP + Orthophosphate + UDP-N-acetylmuramoyl-L-alanine (R03193, EC 6.3.2.8). Catalysed by UDP-N-acetylmuramate--alanine ligase: FJQ89_22675.
* UDP-N-acetylmuramoyl-L-alanine => UDP-N-acetylmuramoyl-L-alanyl-D-glutamate. ATP + UDP-N-acetylmuramoyl-L-alanine + D-Glutamate <=> ADP + Orthophosphate + UDP-N-acetylmuramoyl-L-alanyl-D-glutamate (R02783, EC 6.3.2.9). Catalysed by UDP-N-acetylmuramoylalanine--D-glutamate ligase: FJQ89_22660.
* UDP-N-acetylmuramoyl-L-alanyl-gamma-D-glutamyl-L-lysine + D-Alanyl-D-alanine => UDPMurNAc(oyl-L-Ala-D-gamma-Glu-L-Lys-D-Ala-D-Ala). ATP + UDP-N-acetylmuramoyl-L-alanyl-gamma-D-glutamyl-L-lysine + D-Alanyl-D-alanine <=> ADP + Orthophosphate + UDPMurNAc(oyl-L-Ala-D-gamma-Glu-L-Lys-D-Ala-D-Ala) (R04573, EC 6.3.2.10). Catalysed by UDP-N-acetylmuramoyl-tripeptide--D-alanyl-D-alanine ligase: murF (FJQ89_22650).
* UDPMurNAc(oyl-L-Ala-D-gamma-Glu-L-Lys-D-Ala-D-Ala) + di-trans,poly-cis-Undecaprenyl phosphate => MurAc(oyl-L-Ala-D-gamma-Glu-L-Lys-D-Ala-D-Ala)-diphospho-undecaprenol. UDPMurNAc(oyl-L-Ala-D-gamma-Glu-L-Lys-D-Ala-D-Ala) + di-trans,poly-cis-Undecaprenyl phosphate <=> UMP + MurAc(oyl-L-Ala-D-gamma-Glu-L-Lys-D-Ala-D-Ala)-diphospho-undecaprenol (R05629, EC 2.7.8.13). Catalysed by phospho-N-acetylmuramoyl-pentapeptide-transferase: FJQ89_22655.
* MurAc(oyl-L-Ala-D-gamma-Glu-L-Lys-D-Ala-D-Ala)-diphospho-undecaprenol => Undecaprenyl-diphospho-N-acetylmuramoyl-(N-acetylglucosamine)-L-alanyl-gamma-D-glutamyl-L-lysyl-D-alanyl-D-alanine. MurAc(oyl-L-Ala-D-gamma-Glu-L-Lys-D-Ala-D-Ala)-diphospho-undecaprenol + UDP-N-acetyl-alpha-D-glucosamine <=> Undecaprenyl-diphospho-N-acetylmuramoyl-(N-acetylglucosamine)-L-alanyl-gamma-D-glutamyl-L-lysyl-D-alanyl-D-alanine + UDP (R05662, EC 2.4.1.227). Catalysed by UDP-N-acetylglucosamine--N-acetylmuramyl-(pentapeptide) pyrophosphoryl-undecaprenol N-acetylglucosamine transferase: murG (FJQ89_22670).
* UDP-N-acetylmuramoyl-L-alanyl-D-glutamate => UDP-N-acetylmuramoyl-L-alanyl-gamma-D-glutamyl-meso-2,6-diaminopimelate. ATP + UDP-N-acetylmuramoyl-L-alanyl-D-glutamate + meso-2,6-Diaminoheptanedioate <=> ADP + Orthophosphate + UDP-N-acetylmuramoyl-L-alanyl-gamma-D-glutamyl-meso-2,6-diaminopimelate (R02788, EC 6.3.2.13). Catalysed by UDP-N-acetylmuramoyl-L-alanyl-D-glutamate--2,6-diaminopimelate ligase: FJQ89_22645.
* UDP-N-acetylmuramoyl-L-alanyl-gamma-D-glutamyl-meso-2,6-diaminopimelate + D-Alanyl-D-alanine => UDP-N-acetylmuramoyl-L-alanyl-D-glutamyl-6-carboxy-L-lysyl-D-alanyl-D-alanine. ATP + UDP-N-acetylmuramoyl-L-alanyl-gamma-D-glutamyl-meso-2,6-diaminopimelate + D-Alanyl-D-alanine <=> ADP + Orthophosphate + UDP-N-acetylmuramoyl-L-alanyl-D-glutamyl-6-carboxy-L-lysyl-D-alanyl-D-alanine (R04617, EC 6.3.2.10). Catalysed by UDP-N-acetylmuramoyl-tripeptide--D-alanyl-D-alanine ligase: murF.
* UDP-N-acetylmuramoyl-L-alanyl-D-glutamyl-6-carboxy-L-lysyl-D-alanyl-D-alanine + di-trans,poly-cis-Undecaprenyl phosphate => Undecaprenyl-diphospho-N-acetylmuramoyl-L-alanyl-D-glutamyl-meso-2,6-diaminopimeloyl-D-alanyl-D-alanine. UDP-N-acetylmuramoyl-L-alanyl-D-glutamyl-6-carboxy-L-lysyl-D-alanyl-D-alanine + di-trans,poly-cis-Undecaprenyl phosphate <=> UMP + Undecaprenyl-diphospho-N-acetylmuramoyl-L-alanyl-D-glutamyl-meso-2,6-diaminopimeloyl-D-alanyl-D-alanine (R05630, EC 2.7.8.13). Catalysed by phospho-N-acetylmuramoyl-pentapeptide-transferase: FJQ89_22655.
* Undecaprenyl-diphospho-N-acetylmuramoyl-L-alanyl-D-glutamyl-meso-2,6-diaminopimeloyl-D-alanyl-D-alanine => Undecaprenyl-diphospho-N-acetylmuramoyl-(N-acetylglucosamine)-L-alanyl-D-glutamyl-meso-2,6-diaminopimeloyl-D-alanyl-D-alanine. Undecaprenyl-diphospho-N-acetylmuramoyl-L-alanyl-D-glutamyl-meso-2,6-diaminopimeloyl-D-alanyl-D-alanine + UDP-N-acetyl-alpha-D-glucosamine <=> Undecaprenyl-diphospho-N-acetylmuramoyl-(N-acetylglucosamine)-L-alanyl-D-glutamyl-meso-2,6-diaminopimeloyl-D-alanyl-D-alanine + UDP (R05032, EC 2.4.1.227). Catalysed by UDP-N-acetylglucosamine--N-acetylmuramyl-(pentapeptide) pyrophosphoryl-undecaprenol N-acetylglucosamine transferase: murG.
* UDP-N-acetyl-3-(1-carboxyvinyl)-D-glucosamine => UDP-N-acetylmuramate. UDP-N-acetylmuramate + NADP+ <=> UDP-N-acetyl-3-(1-carboxyvinyl)-D-glucosamine + NADPH + H+ (R03192, EC 1.3.1.98). Catalysed by UDP-N-acetylmuramate dehydrogenase: murB.
* D-Alanine <=> D-Alanyl-D-alanine. ATP + 2 D-Alanine <=> ADP + Orthophosphate + D-Alanyl-D-alanine (R01150, EC 6.3.2.4). Catalysed by D-alanine-D-alanine ligase: FJQ89_22680.
* di-trans,poly-cis-Undecaprenol => di-trans,poly-cis-Undecaprenyl phosphate. ATP + di-trans,poly-cis-Undecaprenol <=> ADP + di-trans,poly-cis-Undecaprenyl phosphate (R05626, EC 2.7.1.66). Catalysed by undecaprenol kinase: FJQ89_16150.
* trans,trans-Farnesyl diphosphate => di-trans,poly-cis-Undecaprenyl diphosphate. trans,trans-Farnesyl diphosphate + 8 Isopentenyl diphosphate <=> di-trans,poly-cis-Undecaprenyl diphosphate + 8 Diphosphate (R06447, EC 2.5.1.31). Catalysed by undecaprenyl diphosphate synthase: uppS (FJQ89_02185).
* di-trans,poly-cis-Undecaprenyl diphosphate => di-trans,poly-cis-Undecaprenyl phosphate. di-trans,poly-cis-Undecaprenyl diphosphate + H2O <=> di-trans,poly-cis-Undecaprenyl phosphate + Orthophosphate (R05627, EC 3.6.1.27). Catalysed by undecaprenyl-diphosphatase: FJQ89_05620, FJQ89_16085.

Other genes on the map:
* mtgA (FJQ89_14615): monofunctional biosynthetic peptidoglycan transglycosylase [K03814; EC 2.4.99.28]
* FJQ89_06335: PBP1A family penicillin-binding protein [K05366; EC 2.4.99.28, 3.4.16.4]
* FJQ89_08060: PBP1A family penicillin-binding protein [K05366; EC 2.4.99.28, 3.4.16.4]
* FJQ89_15915: PBP1A family penicillin-binding protein [K05366; EC 2.4.99.28, 3.4.16.4]
* FJQ89_20420: penicillin-binding protein 1A [K05366; EC 2.4.99.28, 3.4.16.4]
* pbpC (FJQ89_26590): penicillin-binding protein 1C [K05367; EC 2.4.99.28]
* ftsW (FJQ89_22665): putative lipid II flippase FtsW [K03588; EC 2.4.99.28]
* rodA (FJQ89_21805): rod shape-determining protein RodA [K05837; EC 2.4.99.28]
* mrdA (FJQ89_21800): penicillin-binding protein 2 [K05515; EC 3.4.16.4]
* FJQ89_22640: penicillin-binding protein 2 [K03587; EC 3.4.16.4]
* FJQ89_17030: D-alanyl-D-alanine carboxypeptidase [K07258; EC 3.4.16.4]
* dacB (FJQ89_17890): D-alanyl-D-alanine carboxypeptidase/D-alanyl-D-alanine-endopeptidase [K07259; EC 3.4.16.4, 3.4.21.-]

This pathway is Peptidoglycan biosynthesis - Janthinobacterium tructae.
KEGG pathway jas00550
Class: Metabolism > Glycan biosynthesis and metabolism
